A KEGG organism pathway
Organism: Caloenas nicobarica (Nicobar pigeon) (Eukaryotes > Animals > Birds > other Neoaves)
Derived from the reference map by orthology, which does not show that the pathway is active here.
Only part of this genome's gene assignments is listed here.

## Interactions and regulation (reference wiring, genes placed by orthology)
* PTCH1/PTCH2 inhibits SMO.
* IHH/SHH binds DISP1.
* HHATL inhibits HHAT.
* IQCE binds the complex of EFCAB7 + EVC.
* The complex of ARRB1 + KIF3A activates GLI1/GLI2/GLI3.
* GLI1/GLI2/GLI3 binds SUFU and KIF7.
* KIF3A binds ARRB1.
* 3',5'-Cyclic AMP activates PRKACB.
* PRKACB binds CSNK1A1 group (CSNK1A1, CSNK1G1, CSNK1G2, CSNK1G3, CSNK1D, CSNK1E) and GSK3B.
* PRKACB activates GLI1/GLI2/GLI3 by phosphorylation.
* HHIP inhibits IHH/SHH.
* IHH/SHH activates PTCH1/PTCH2 and GAS1 group (GAS1, LRP2, BOC, CDON).
* PTCH1/PTCH2 binds GAS1 group.
* MEGF8 inhibits SMO.
* MGRN1 inhibits SMO.
* MOSMO inhibits SMO.
* EVC binds SMO.
* SMO inhibits PRKACB.
* SMO binds ARRB1.
* GRK2/GRK3 binds CSNK1A1 group.
* GRK2/GRK3 activates SMO.
* CSNK1A1 group activates SMO by phosphorylation.
* GLI1/GLI2/GLI3 represses expression of GLI1/GLI2/GLI3, PTCH1/PTCH2, HHIP, CCND1/CCND2 and BCL2.
* CUL1 binds BTRC/FBXW11.
* The complex of CUL1 + BTRC/FBXW11 ubiquitinates GLI1/GLI2/GLI3.
* SMURF1/SMURF2 ubiquitinates PTCH1/PTCH2.
* The complex of CUL3 + SPOPL/SPOP ubiquitinates SUFU.
* CUL3 binds SPOPL/SPOP.
* The complex of SPOPL/SPOP + CUL3 ubiquitinates GLI1/GLI2/GLI3.
* GLI1/GLI2/GLI3 induces expression of GLI1/GLI2/GLI3, PTCH1/PTCH2, HHIP, CCND1/CCND2 and BCL2.

## Genes
* GRK2 (135988933): beta-adrenergic-receptor kinase [K00910; EC 2.7.11.15]
* GRK3 (135995084): beta-adrenergic-receptor kinase [K00910; EC 2.7.11.15]
* BCL2 (135986127): apoptosis regulator Bcl-2 [K02161]
* GSK3B (135986996): glycogen synthase kinase 3 beta [K03083; EC 2.7.11.26]
* CUL1 (135985090): cullin 1 [K03347]
* BTRC (135990683): F-box and WD-40 domain protein 1/11 [K03362]
* FBXW11 (135993986): F-box and WD-40 domain protein 1/11 [K03362]
* CUL3 (135991548): cullin 3 [K03869]
* PRKACB (136001592): protein kinase A [K04345; EC 2.7.11.11]
* ARRB1 (135988471): beta-arrestin [K04439]
* CCND1 (135988905): G1/S-specific cyclin-D1 [K04503]
* SMURF1 (135994242): E3 ubiquitin ligase SMURF1/2 [K04678; EC 2.3.2.26]
* SMURF2 (135996318): E3 ubiquitin ligase SMURF1/2 [K04678; EC 2.3.2.26]
* PTCH1 (136001479): patched 1 [K06225]
* SMO (135991655): smoothened [K06226]
* SUFU (135990844): suppressor of fused [K06229]
* GLI3 (135985095): zinc finger protein GLI3 [K06230]
* HHIP (135988623): hedgehog interacting protein [K06231]
* GAS1 (136001561): growth arrest-specific 1 [K06232]
* LRP2 (135990549): low density lipoprotein-related protein 2 [K06233]
* CSNK1A1 (135993785): casein kinase 1, alpha [K08957; EC 2.7.11.1]
* CSNK1G1 (135992339): casein kinase 1, gamma [K08958; EC 2.7.11.1]
* CSNK1G2 (135998926): casein kinase 1, gamma [K08958; EC 2.7.11.1]
* CSNK1G3 (136001608): casein kinase 1, gamma [K08958; EC 2.7.11.1]
* CSNK1D (135996003): casein kinase 1, delta [K08959; EC 2.7.11.1]
* CSNK1E (135990953): casein kinase 1, epsilon [K08960; EC 2.7.11.1]
* CCND2 (136001195): G1/S-specific cyclin-D2 [K10151]
* KIF3A (135993869): kinesin family member 3A [K10394]
* SPOPL (135990488): speckle-type POZ protein [K10523]
* SPOP (135998064): speckle-type POZ protein [K10523]
* MGRN1 (135994238): E3 ubiquitin-protein ligase MGRN1 [K10604; EC 2.3.2.27]
* PTCH2 (136001828): patched 2 [K11101]
* SHH (135985913): sonic hedgehog [K11988]
* IHH (135990409): indian hedgehog [K11989]
* GLI1 (136000481): zinc finger protein GLI1 [K16797]
* GLI2 (135990267): zinc finger protein GLI2 [K16798]
* KIF7 (135992635): kinesin family member 7 [K18806]
* EVC (135988677): ellis van creveld syndrome protein 1 [K19605]
* BOC (135986370): brother of CDO [K20020]
* CDON (135998709): cell adhesion molecule-related/down-regulated by oncogenes [K20033]
* MOSMO (135994335): modulator of smoothened protein [K23663]
* MEGF8 (136002688): multipile epidermal growth factor-like domains protein 8 [K23664]
* EFCAB7 (136001524): EF-hand calcium-binding domain-containing protein 7 [K23852]
* IQCE (135994551): IQ domain-contaning protein E [K24677]
* HHAT (135987035): protein-cysteine N-palmitoyltransferase HHAT [K24678; EC 2.3.1.-]
* HHATL (135984947): protein-cysteine N-palmitoyltransferase HHAT-like protein [K24679]
* DISP1 (135986870): protein dispatched 1 [K24680]

This pathway is Hedgehog signaling pathway - Caloenas nicobarica (Nicobar pigeon).
KEGG pathway cnic04340
Class: Environmental Information Processing > Signal transduction

The Hedgehog (Hh) signaling pathway has numerous roles in the control of cell proliferation, tissue patterning, stem cell maintenance and development. The primary cilium is an important center for transduction of the Hedgehog signal in vertebrates. In Hh's absence, the Ptch receptor localizes to the cilium, where it inhibits Smo activation. Gli proteins are phosphorylated by PKA, CKI and GSK3B and partially degraded into truncated Gli repressor form (GliR) that suppresses Hh target gene transcription in the nucleus. In Hh's presence, Ptch disappears from the cilium, and activated Smo contributes to the translocation of the protein complex Gli, Sufu, Kif7 to ciliary tip, where Gli dissociates from the negative regulator Sufu. The production of Gli activator form (GliA) occurs and the increased nuclear accumulation of GliA results in activation transcription of Hh target genes.
